A KEGG organism pathway
Organism: Nocardiopsis gilva (Prokaryotes > Bacteria > Actinomycetota > Nocardiopsis)
Genes are placed on KEGG's reference pathway by orthology. The organism may not use every step.

## Genes
CDO52_08410: DNA polymerase III subunit epsilon [K02342; EC 2.7.7.7]
CDO52_11505: endonuclease [K02342; EC 2.7.7.7]
CDO52_25840: DNA polymerase III subunit epsilon [K02342; EC 2.7.7.7]
CDO52_12285: DNA polymerase III subunit alpha [K02337; EC 2.7.7.7]
CDO52_01630: DNA polymerase III subunit gamma and tau [K02343; EC 2.7.7.7]
CDO52_25890: DNA polymerase III subunit delta' [K02341; EC 2.7.7.7]
holA (CDO52_09930): DNA polymerase III subunit delta [K02340; EC 2.7.7.7]
CDO52_02095: DNA polymerase III subunit beta [K02338; EC 2.7.7.7]
CDO52_02770: DNA polymerase III subunit beta [K02338; EC 2.7.7.7]
dnaB (CDO52_12840): replicative DNA helicase [K02314; EC 5.6.2.3]
dnaB (CDO52_01930): replicative DNA helicase [K02314; EC 5.6.2.3]
CDO52_18965: single-stranded DNA-binding protein [K03111]
CDO52_01955: single-stranded DNA-binding protein [K03111]
CDO52_09265: single-stranded DNA-binding protein [K03111]
CDO52_16120: ribonuclease HI [K03469; EC 3.1.26.4]
CDO52_18380: bifunctional RNase H/acid phosphatase [K22316; EC 3.1.26.4, 3.1.3.73]
CDO52_10260: ribonuclease HII [K03470; EC 3.1.26.4]
CDO52_22585: NAD-dependent DNA ligase LigA [K01972; EC 6.5.1.2]

The pathway described above: DNA replication - Nocardiopsis gilva
KEGG pathway ngv03030
Class: Genetic Information Processing > Replication and repair

A complex network of interacting proteins and enzymes is required for DNA replication. Generally, DNA replication follows a multistep enzymatic pathway. At the DNA replication fork, a DNA helicase (DnaB or MCM complex) precedes the DNA synthetic machinery and unwinds the duplex parental DNA in cooperation with the SSB or RPA. On the leading strand, replication occurs continuously in a 5 to 3 direction, whereas on the lagging strand, DNA replication occurs discontinuously by synthesis and joining of short Okazaki fragments. In prokaryotes, the leading strand replication apparatus consists of a DNA polymerase (pol III core), a sliding clamp (beta), and a clamp loader (gamma delta complex). The DNA primase (DnaG) is needed to form RNA primers. Normally, during replication of the lagging-strand DNA template, an RNA primer is removed either by an RNase H or by the 5 to 3 exonuclease activity of DNA pol I, and the DNA ligase joins the Okazaki fragments. In eukaryotes, three DNA polymerases (alpha, delta, and epsilon) have been identified. DNA primase forms a permanent complex with DNA polymerase alpha. PCNA and RFC function as a clamp and a clamp loader. FEN 1 and RNase H1 remove the RNA from the Okazaki fragments and DNA ligase I joins the DNA.
